L-serine biosynthesis in Penicillium expansum

Class: Amino-acid biosynthesis. Proteins placed by automatic annotation (unreviewed entries).

Sub-pathway: L-serine from 3-phospho-D-glycerate
Step 1 of 3: phosphoglycerate dehydrogenase (EC 1.1.1.95). Genes: PEX2_004320 (A0A0A2JR02)
  (2R)-3-phosphoglycerate + NAD(+) = 3-phosphooxypyruvate + NADH + H(+) [RHEA:12641]
Step 1 of 3: phosphoglycerate dehydrogenase (EC 1.1.1.95); 2-oxoglutarate reductase (EC 1.1.1.399). Genes: PEX2_086260 (A0A0A2I5R1)
  (2R)-3-phosphoglycerate + NAD(+) = 3-phosphooxypyruvate + NADH + H(+) [RHEA:12641]
  (R)-2-hydroxyglutarate + NAD(+) = 2-oxoglutarate + NADH + H(+) [RHEA:49612]
Step 2 of 3: phosphoserine transaminase (EC 2.6.1.52). Genes: PEX2_073850 (A0A0A2IBA3)
  O-phospho-L-serine + 2-oxoglutarate = 3-phosphooxypyruvate + L-glutamate [RHEA:14329]
  4-(phosphooxy)-L-threonine + 2-oxoglutarate = (R)-3-hydroxy-2-oxo-4-phosphooxybutanoate + L-glutamate [RHEA:16573]

Not placed at a step:
Other members. Genes: PEX2_050610 (A0A0A2J123)
